Organism: Paracoccus homiensis. Proteins placed by automatic annotation (unreviewed entries).

Sub-pathway: UDP from UMP (UMPK route)
Step 1 of 1: UMP kinase (EC 2.7.4.22). Genes: pyrH (SAMN04489858_106134, A0A1I0F9D5)
  UMP + ATP = UDP + ADP [RHEA:24400]

Sub-pathway: CTP from UDP
Step 2 of 2: CTP synthase (glutamine hydrolyzing) (EC 6.3.4.2). Genes: pyrG (SAMN04489858_101153, A0A1H9YGQ9)
  UTP + L-glutamine + ATP + H2O = CTP + L-glutamate + ADP + phosphate + 2 H(+) [RHEA:26426]
  UTP + NH4(+) + ATP = CTP + ADP + phosphate + 2 H(+) [RHEA:16597]
  L-glutamine + H2O = L-glutamate + NH4(+) [RHEA:15889]

Pathway: CTP biosynthesis via de novo pathway (pyrimidine metabolism) in Paracoccus homiensis.
